Urea degradation in Cucurbita moschata

Class: Nitrogen metabolism. Proteins placed by automatic annotation (unreviewed entries).

Sub-pathway: CO(2) and NH(3) from urea (urease route)
Step 1 of 1: urease (EC 3.5.1.5). Genes: LOC111449851 (A0A6J1G1M4), LOC111458294 (A0A6J1GWU7)
  urea + 2 H2O + H(+) = hydrogencarbonate + 2 NH4(+) [RHEA:20557]
